Pathway: C5-Branched dibasic acid metabolism - Brevundimonas nasdae
KEGG pathway bnd00660
Organism: Brevundimonas nasdae (Prokaryotes > Bacteria > Alphaproteobacteria > Brevundimonas)
Projected from a reference pathway through KEGG orthologs, so not all of it need apply to this organism.
Class: Metabolism > Carbohydrate metabolism

[Isoleucine biosynthesis, pyruvate => 2-oxobutanoate (module M00535, partly present)]
1) Pyruvate => (R)-2-Methylmalate. Reaction R07399. No gene is listed for this step.
2) (R)-2-Methylmalate <=> 2-Methylmaleate. (R)-2-Methylmalate <=> 2-Methylmaleate + H2O (R03896, EC 4.2.1.35). Catalysed by 3-isopropylmalate/(R)-2-methylmalate dehydratase large subunit: leuC (KWG56_10275); 3-isopropylmalate/(R)-2-methylmalate dehydratase small subunit: leuD (KWG56_10270).
3) 2-Methylmaleate <=> D-erythro-3-Methylmalate. 2-Methylmaleate + H2O <=> D-erythro-3-Methylmalate (R03898, EC 4.2.1.35). Catalysed by 3-isopropylmalate/(R)-2-methylmalate dehydratase large subunit: leuC; 3-isopropylmalate/(R)-2-methylmalate dehydratase small subunit: leuD.
4) D-erythro-3-Methylmalate <=> 2-Oxobutanoate. 2-Oxobutanoate + CO2 + NADH + H+ <=> D-erythro-3-Methylmalate + NAD+ (R00994, EC 1.1.1.85). Catalysed by 3-isopropylmalate dehydrogenase: leuB (KWG56_10265).

[Further reactions]
* Pyruvate => (S)-2-Acetolactate. (S)-2-Acetolactate + CO2 <=> 2 Pyruvate (R00226, EC 2.2.1.6). Catalysed by acetolactate synthase I/II/III large subunit: ilvG (KWG56_10290); acetolactate synthase II small subunit: KWG56_10285.
* Itaconate <=> Itaconyl-CoA. ATP + Itaconate + CoA <=> ADP + Orthophosphate + Itaconyl-CoA (R02404, EC 6.2.1.5). Catalysed by succinyl-CoA synthetase alpha subunit: sucD (KWG56_16795); succinyl-CoA synthetase beta subunit: sucC (KWG56_16785).
* Itaconyl-CoA <=> Itaconate. Succinyl-CoA + Itaconate <=> Succinate + Itaconyl-CoA (R02407, EC 2.8.3.-). Catalysed by itaconate CoA-transferase: KWG56_14660.
